# Novobiocin biosynthesis - Arthrobacter woluwensis
KEGG pathway aww00401
Organism: Arthrobacter woluwensis (Prokaryotes > Bacteria > Actinomycetota > Arthrobacter)
Genes are placed on KEGG's reference pathway by orthology. The organism may not use every step.
Only part of this genome's gene assignments is listed here.
Class: Metabolism > Biosynthesis of other secondary metabolites

## Reactions
  L-Tyrosine <=> 3-(4-Hydroxyphenyl)pyruvate. L-Tyrosine + 2-Oxoglutarate <=> 3-(4-Hydroxyphenyl)pyruvate + L-Glutamate (R00734, EC 2.6.1.9). Catalysed by histidinol-phosphate aminotransferase: G8758_02805.
